Organism: Daucus carota subsp. Sativus
Source: CarrotCyc enzyme list, placed on PMN pathways by enzyme name (computationally predicted pathway/genome database)

Steps:
1. H2O + L-arginine => urea + L-ornithine (EC 3.5.3.1)
   enzyme: arginase, encoded by DCAR_008551, DCAR_020537
2. L-ornithine + 2-oxoglutarate => L-glutamate + L-glutamate 5-semialdehyde (EC 2.6.1.13)
   enzyme: ornithine aminotransferase, encoded by DCAR_007881
3. L-glutamate 5-semialdehyde + H2O + NAD+ => L-glutamate + NADH + 2 H+ (EC 1.2.1.88)
   enzyme: 1-pyrroline-5-carboxylate dehydrogenase, encoded by DCAR_001954, DCAR_011746, DCAR_027589

Genes (6): DCAR_008551, DCAR_020537, DCAR_007881, DCAR_001954, DCAR_011746, DCAR_027589

Pathway name: L-arginine degradation I (arginase pathway)

Identifier: ARGASEDEG-PWY
Synonyms: L-arginase degradative pathway; L-glutamate biosynthesis
Pathway class: L-arginine Degradation; L-glutamate Biosynthesis
Evidence in the reference record: computational

Summary (from the reference record of this pathway):
General Background Arginase-mediated L-arginine degradation is widely distributed in the biosphere, and is found in all primary kingdoms [PMID 8759304]. The first step in this process, catalyzed by the enzyme arginase, is the hydrolysis of L-arginine to form L-ornithine and urea. There are many variations of the arginase pathway, since the fate of the products of the arginase reaction may be different in different organisms. Variants of arginase-based L-arginine-degradation pathways include arginine degradation I (arginase pathway), arginine degradation VI (arginase 2 pathway), and arginine degradation VII (arginase 3 pathway). About This Pathway This variant is the "classical" arginase pathway, having the widest distribution. The pathway is found in mammals as well as many bacteria. In this pathway L-arginine is converted into L-glutamate in a series of three steps; following the initial step, catalyzed by arginase, L-ornithine is converted to L-glutamate γ-semialdehyde by ornithine aminotransferase (OAT). L-glutamate γ-semialdehyde undergoes a spontaneous conversion to (S)-1-pyrroline-5-carboxylate, which is then converted in the third step, catalyzed by Δ-1-pyrroline-5-carboxylate dehydrogenase, to L-glutamate. In a subsequent step glutamate dehydrogenase (GDH) removes the amino group from L-glutamate, generating 2-oxoglutarate, which is fed to the TCA cycle (see glutamate degradation I). Such conversion into L-glutamate is a common route for the degradation of amino acids, including L-glutamine, L-histidine, and L-proline (see the pathways glutamine degradation I, histidine degradation I and proline degradation). In mammals, the enzymes catalyzing the reactions of this pathway are present in the mitochondrial matrix. There are two isoforms of mammalian arginases - a mitochondrial form, including the humane arginase type 2, and a cytosolic form, which includes the human arginase type 1. The cytosolic arginases, however, are believed to be involved mostly in the urea cycle (see urea cycle) [PMID 6408859], although this notion has been questioned [PMID 15050972]. Human arginases were found in many tissues, including kidney and prostate, brain, skeletal muscle, placenta, lung, mammary gland, macrophage, uterus, testis, and gut [PMID 9256072, 15050972]. In prokaryotes, this pathway is used for the catabolism of L-arginine as either a carbon or a nitrogen source. Arginases have been detected in and characterized from several species, including bacilii [PMID 2029528, 7540694], agrobacteria [PMID 3758074, 3957872], cyanobacteria [PMID 100070, 10648527], Proteus spp. [PMID 4579440], Thermus aquaticus [PMID 64178], and mycobacteria [PMID 13192096]. However, in most of these cases the fate of L-ornithine is not known [PMID 3534538]. In some cases L-arginine can can be utilized by the organism as both carbon and nitrogen source, while in others it is used only as a nitrogen source. In addition, some organisms possess the enzyme urease, which converts the urea formed by arginase into carbon monoxide and ammonia, a favorite nitrogen source. In some strains, such as Bacillus licheniformis, the pathway is subject to strong catabolite repression during growth on glucose [PMID 5674049]. In some strains, the pathway is also subject to nitrogen catabolite repression. Such regulation is species specific and is not universal [PMID 6124533]. Although this pathway was not originally believed to act in plants, later studies provided evidence for its existence [PMID 18419821, 18621980]. For example, in Pinus sylvestris (Scots pine), this pathway appears to be required to provide the glutamate that is needed for glutamine biosynthesis during the early stages of seed germination [PMID 18621980]. However, further work will be required to determine if this is the only pathway that operates in plants, or whether additional pathways such as arginine degradation VI (arginase 2 pathway) can also contribute to arginine degradation [PMID 18419821, 9576796].
